A KEGG organism pathway
Organism: Paenibacillus lautus (Prokaryotes > Bacteria > Bacilli > Paenibacillus)
The steps and any description are KEGG's general ones. This genome's genes are matched to them by orthology.

Genes:
- D5F53_28560: phosphopyruvate hydratase [K01689; EC 4.2.1.11]
- pnp (D5F53_09565): polyribonucleotide nucleotidyltransferase [K00962; EC 2.7.7.8]
- D5F53_24155: DEAD/DEAH box helicase [K11927; EC 5.6.2.7]
- rnr (D5F53_28230): ribonuclease R [K12573; EC 3.1.13.1]
- D5F53_07165: DEAD/DEAH box helicase [K05592; EC 5.6.2.7]
- D5F53_31915: DEAD/DEAH box helicase [K05592; EC 5.6.2.7]
- recQ (D5F53_04195): DNA helicase RecQ [K03654; EC 5.6.2.4]
- D5F53_24565: ATP-dependent DNA helicase RecQ [K03654; EC 5.6.2.4]
- D5F53_28980: transcription termination factor Rho [K03628]
- rny (D5F53_09715): ribonuclease Y [K18682; EC 3.1.-.-]
- D5F53_01875: ribonuclease J [K12574; EC 3.1.-.-]
- D5F53_09610: ribonuclease J [K12574; EC 3.1.-.-]
- D5F53_14900: ribonuclease J [K12574; EC 3.1.-.-]
- pfkA (D5F53_07140): 6-phosphofructokinase [K00850; EC 2.7.1.11]
- dnaK (D5F53_20955): molecular chaperone DnaK [K04043]
- groL (D5F53_03505): chaperonin GroEL [K04077; EC 5.6.1.7]
- D5F53_17880: RNA chaperone Hfq [K03666]

This pathway is RNA degradation - Paenibacillus lautus.
KEGG pathway plw03018
Class: Genetic Information Processing > Folding, sorting and degradation
